DTTP biosynthesis in Brugia timori

Class: Pyrimidine metabolism. Proteins placed by automatic annotation (unreviewed entries).

Other members. Genes: BTMF_LOCUS15493 (A0A0R3RBW2)
